A KEGG organism pathway
Organism: Limnobacter profundi (Prokaryotes > Bacteria > Betaproteobacteria > Limnobacter)
The steps and any description are KEGG's general ones. This genome's genes are matched to them by orthology.

Genes
- HKT17_11375: 5-formyltetrahydrofolate cyclo-ligase [K01934; EC 6.3.3.2]
- HKT17_06405: dihydrofolate reductase [K00287; EC 1.5.1.3]
- HKT17_11855: serine hydroxymethyltransferase [K00600; EC 2.1.2.1]
- thyA (HKT17_06410): thymidylate synthase [K00560; EC 2.1.1.45]
- metH (HKT17_00750): methionine synthase [K00548; EC 2.1.1.13]

This pathway is Folate transport and metabolism - Limnobacter profundi.
KEGG pathway limn04981
Class: Organismal Systems > Digestive system
